Organism: Metallosphaera sedula DSM 5348. Proteins placed by automatic annotation (unreviewed entries).

Other members. Genes: Msed_1805 (A4YHQ7)

Pathway: protein glycosylation (protein modification) in Metallosphaera sedula DSM 5348.
